One subsystem of Aliivibrio_sp__A31_bc75__testmultiplegenomes_RAST_fbamodel_SEED_model (TheMEMOLab/SalmonMicrobialGenomeAtlas_SMGA), a genome-scale metabolic model of Aliivibrio sp.: 21 reactions and 23 genes.
The model file names no subsystems; reactions are grouped by the subsystem or pathway that their identifiers have in BiGG, VMH, KEGG or MetaCyc, so a group may be only a fragment of its pathway.

- H2O + Phosphoenolpyruvate + D-Arabinose5-phosphate -> Phosphate + 3-Deoxy-D-manno-octulosonate8-phosphate in the cytosol_0. phosphoenolpyruvate D arabinose 5 phosphate C 1 carboxyvinyltransferase phosphate hydrolysing 2 carboxy 2 oxoethyl forming (EC 2.5.1.55, 4.1.2.16), encoded by Aliivibrio_sp._A31_bc75__testmultiplegenomes.RAST.CDS.1100.
- H2O + 3-Deoxy-D-manno-octulosonate8-phosphate -> Phosphate + KDO in the cytosol_0. 3-Deoxy-D-manno-octulosonate-8-phosphate 8-phosphohydrolase (EC 3.1.3.45), encoded by Aliivibrio_sp._A31_bc75__testmultiplegenomes.RAST.CDS.2284.
- CTP + KDO -> PPi + H+ + CMP-KDO in the cytosol_0. CTP:3-deoxy-D-manno-octulosonate cytidylyltransferase (EC 2.7.7.38), encoded by Aliivibrio_sp._A31_bc75__testmultiplegenomes.RAST.CDS.3689.
- CMP-KDO + KDO-lipid IV(A) <-> CMP + H+ + kdo2-lipid iva in the cytosol_0. CMP 3 deoxy D manno oct 2 ulosonate KDO lipid IVA 3 deoxy D manno oct 2 ulosonate transferase (EC 2.4.99.13), encoded by Aliivibrio_sp._A31_bc75__testmultiplegenomes.RAST.CDS.1754.
- kdo2-lipid iva + Dodecanoyl-ACP -> Lauroyl-KDO2-lipid IV(A) + ACP in the cytosol_0. Endotoxin Synthesis (lauroyl transferase) (EC 2.3.1.-, 2.3.1.241), encoded by Aliivibrio_sp._A31_bc75__testmultiplegenomes.RAST.CDS.3283 or Aliivibrio_sp._A31_bc75__testmultiplegenomes.RAST.CDS.1769.
- Lauroyl-KDO2-lipid IV(A) + Myristoyl-ACP -> kdo2-lipid a + ACP in the cytosol_0. Endotoxin Synthesis (myristoyl transferase) (EC 2.3.1.-), encoded by Aliivibrio_sp._A31_bc75__testmultiplegenomes.RAST.CDS.2660.
- CMP-KDO + Lipid IV(A) <-> CMP + H+ + KDO-lipid IV(A) in the cytosol_0. CMP 3 deoxy D manno oct 2 ulosonate lipid IVA 3 deoxy D manno oct 2 ulosonate transferase (EC 2.4.99.12), encoded by Aliivibrio_sp._A31_bc75__testmultiplegenomes.RAST.CDS.1754.
- ATP + KDO-lipid IV(A) -> ADP + H+ + 4-O-Phospho-alpha-Kdo-(2->6)-lipid IVA in the cytosol_0. ATP KDO lipid IVA 3 deoxy alpha D manno oct 2 ulopyranose 4 phosphotransferase (EC 2.7.1.166), encoded by Aliivibrio_sp._A31_bc75__testmultiplegenomes.RAST.CDS.1755.
- Sedoheptulose7-phosphate <-> D-Glycero-D-manno-heptose7-phosphate in the cytosol_0. D glycero beta D manno heptose 7 phosphate aldose ketose isomerase (EC 5.3.1.28), encoded by Aliivibrio_sp._A31_bc75__testmultiplegenomes.RAST.CDS.2516.
- ATP + D-Glycero-D-manno-heptose7-phosphate -> ADP + H+ + D-Glycero-D-manno-heptose1-7-bisphosphate in the cytosol_0. ATP D glycero beta D manno heptose 7 phosphate 1 phosphotransferase (EC 2.7.1.167), encoded by Aliivibrio_sp._A31_bc75__testmultiplegenomes.RAST.CDS.2227 or Aliivibrio_sp._A31_bc75__testmultiplegenomes.RAST.CDS.2227.
- H2O + D-Glycero-D-manno-heptose1-7-bisphosphate -> Phosphate + D-Glycero-D-manno-heptose1-phosphate in the cytosol_0. D glycero beta D manno heptose 1 7 bisphosphate 7 phosphohydrolase (EC 3.1.3.82), encoded by Aliivibrio_sp._A31_bc75__testmultiplegenomes.RAST.CDS.1197.
- ATP + D-Glycero-D-manno-heptose1-phosphate -> PPi + ADP-D-glycero-D-manno-heptose in the cytosol_0. ATP D glycero beta D manno heptose 1 phosphate adenylyltransferase (EC 2.7.7.70), encoded by Aliivibrio_sp._A31_bc75__testmultiplegenomes.RAST.CDS.2227 or Aliivibrio_sp._A31_bc75__testmultiplegenomes.RAST.CDS.2227.
- ADP-D-glycero-D-manno-heptose <-> ADP-L-glycero-D-manno-heptose in the cytosol_0. ADP-D-glycero-D-manno-heptose 6-epimerase (EC 5.1.3.20), encoded by Aliivibrio_sp._A31_bc75__testmultiplegenomes.RAST.CDS.1749.
- UDP-N-acetylglucosamine + H+ + HMA -> UDP-3-O-(beta-hydroxymyristoyl)-N-acetylglucosamine + ACP in the cytosol_0. 3 Hydroxytetradecanoly acyl carrier protein UDP N acetyl glucosamine 3 O 3 hydroxytetradecanoyltransferase (EC 2.3.1.129), encoded by Aliivibrio_sp._A31_bc75__testmultiplegenomes.RAST.CDS.2498 or (Aliivibrio_sp._A31_bc75__testmultiplegenomes.RAST.CDS.1026 or Aliivibrio_sp._A31_bc75__testmultiplegenomes.RAST.CDS.1025 or Aliivibrio_sp._A31_bc75__testmultiplegenomes.RAST.CDS.2723).
- H2O + UDP-3-O-(beta-hydroxymyristoyl)-N-acetylglucosamine <-> Acetate + UDP-3-O-(beta-hydroxymyristoyl)-D-glucosamine in the cytosol_0. UDP 3 O 3R 3 hydroxymyristoyl N acetylglucosamine amidohydrolase (EC 3.5.1.108), encoded by Aliivibrio_sp._A31_bc75__testmultiplegenomes.RAST.CDS.1498.
- UDP-3-O-(beta-hydroxymyristoyl)-D-glucosamine + HMA -> UDP-2,3-bis(3-hydroxytetradecanoyl)glucosamine + ACP in the cytosol_0. 3R 3 hydroxymyristoyl acyl carrier protein UDP 3 O 3R 3 hydroxymyristoyl alpha D glucosamine N acetyltransferase (EC 2.3.1.191), encoded by Aliivibrio_sp._A31_bc75__testmultiplegenomes.RAST.CDS.4120 or Aliivibrio_sp._A31_bc75__testmultiplegenomes.RAST.CDS.2496.
- UDP-2,3-bis(3-hydroxytetradecanoyl)glucosamine + Lipid X <-> UDP + Lipid A disaccharide in the cytosol_0. UDP 2 3 bis3 hydroxytetradecanoylglucosamine 2 3 bis 3 hydroxytetradecanoyl alpha D glucosaminyl 1 phosphate 2 3 bis3 hydroxytetradecanoyl glucosaminyltransferase (EC 2.4.1.182), encoded by Aliivibrio_sp._A31_bc75__testmultiplegenomes.RAST.CDS.2499.
- ATP + Lipid A disaccharide -> ADP + H+ + Lipid IV(A) in the cytosol_0. ATP 2 3 2 3 tetrakis3 hydroxytetradecanoyl D glucosaminyl beta D 1 6 glucosaminyl alpha phosphate 4 O phosphotransferase (EC 2.7.1.130), encoded by Aliivibrio_sp._A31_bc75__testmultiplegenomes.RAST.CDS.3691.
- H2O + UDP-2,3-bis(3-hydroxytetradecanoyl)glucosamine -> 2 H+ + UMP + Lipid X in the cytosol_0. UDP 2 3 bis3R 3 hydroxymyristoyl alpha D glucosamine 2 3 bis3R 3 hydroxymyristoyl beta D glucosaminyl 1 phosphate phosphohydrolase (EC 3.6.1.54), encoded by Aliivibrio_sp._A31_bc75__testmultiplegenomes.RAST.CDS.106.
- GTP + 1-O-phosphonato-D-glycero-alpha-D-manno-heptopyranose <-> PPi + GDP-D-alpha-D-heptose in the cytosol_0. GTP D glycero alpha D manno heptose 1 phosphate guanylyltransferase (EC 2.7.7.71), encoded by Aliivibrio_sp._A31_bc75__testmultiplegenomes.RAST.CDS.1730.
- Sedoheptulose7-phosphate <-> (5R)-5-[(1R)-1-hydroxy-2-(phosphonatooxy)ethyl]-alpha-D-lyxopyranose in the cytosol_0. D-glycero-alpha-D-manno-heptose 7-phosphate aldose-ketose-isomerase (EC 5.3.1.28), encoded by Aliivibrio_sp._A31_bc75__testmultiplegenomes.RAST.CDS.2516.

Genes: Aliivibrio_sp._A31_bc75__testmultiplegenomes.RAST.CDS.3691, Aliivibrio_sp._A31_bc75__testmultiplegenomes.RAST.CDS.1100, Aliivibrio_sp._A31_bc75__testmultiplegenomes.RAST.CDS.2227, Aliivibrio_sp._A31_bc75__testmultiplegenomes.RAST.CDS.2284, Aliivibrio_sp._A31_bc75__testmultiplegenomes.RAST.CDS.1197, Aliivibrio_sp._A31_bc75__testmultiplegenomes.RAST.CDS.2499, Aliivibrio_sp._A31_bc75__testmultiplegenomes.RAST.CDS.2660, Aliivibrio_sp._A31_bc75__testmultiplegenomes.RAST.CDS.4120, Aliivibrio_sp._A31_bc75__testmultiplegenomes.RAST.CDS.2496, Aliivibrio_sp._A31_bc75__testmultiplegenomes.RAST.CDS.2516, Aliivibrio_sp._A31_bc75__testmultiplegenomes.RAST.CDS.1498, Aliivibrio_sp._A31_bc75__testmultiplegenomes.RAST.CDS.3689, Aliivibrio_sp._A31_bc75__testmultiplegenomes.RAST.CDS.3283, Aliivibrio_sp._A31_bc75__testmultiplegenomes.RAST.CDS.1769, Aliivibrio_sp._A31_bc75__testmultiplegenomes.RAST.CDS.1754, Aliivibrio_sp._A31_bc75__testmultiplegenomes.RAST.CDS.2498, Aliivibrio_sp._A31_bc75__testmultiplegenomes.RAST.CDS.1026, Aliivibrio_sp._A31_bc75__testmultiplegenomes.RAST.CDS.1025, Aliivibrio_sp._A31_bc75__testmultiplegenomes.RAST.CDS.2723, Aliivibrio_sp._A31_bc75__testmultiplegenomes.RAST.CDS.106, Aliivibrio_sp._A31_bc75__testmultiplegenomes.RAST.CDS.1749, Aliivibrio_sp._A31_bc75__testmultiplegenomes.RAST.CDS.1730, Aliivibrio_sp._A31_bc75__testmultiplegenomes.RAST.CDS.1755

Subsystem: Lipopolysaccharide biosynthesis